# ABC transporters - Oxalobacter aliiformigenes
KEGG pathway oal02010
Organism: Oxalobacter aliiformigenes (Prokaryotes > Bacteria > Betaproteobacteria > Oxalobacter)
The steps and any description are KEGG's general ones. This genome's genes are matched to them by orthology.
Class: Environmental Information Processing > Membrane transport

The ATP-binding cassette (ABC) transporters form one of the largest known protein families, and are widespread in bacteria, archaea, and eukaryotes. They couple ATP hydrolysis to active transport of a wide variety of substrates such as ions, sugars, lipids, sterols, peptides, proteins, and drugs. The structure of a prokaryotic ABC transporter usually consists of three components; typically two integral membrane proteins each having six transmembrane segments, two peripheral proteins that bind and hydrolyze ATP, and a periplasmic (or lipoprotein) substrate-binding protein. Many of the genes for the three components form operons as in fact observed in many bacterial and archaeal genomes. On the other hand, in a typical eukaryotic ABC transporter, the membrane spanning protein and the ATP-binding protein are fused, forming a multi-domain protein with the membrane-spanning domain (MSD) and the nucleotide-binding domain (NBD).

Interactions and regulation (reference wiring, genes placed by orthology)
- Orthophosphate is linked to the complex of pstB + pstA + pstC + pstS (relation type not given).
- Orthophosphoric monoester is linked to the complex of phnC + phnE + phnD (relation type not given).
- Alkanesulfonate is linked to the complex of NB647_06845 [ssuB] + NB647_06840 [ssuC] (relation type not given).
- Molybdate is linked to the complex of modC + modA (relation type not given).
- Lipoprotein is linked to the complex of lolD + NB647_06760 [lolC_E_F] (relation type not given).
- Lipopolysaccharide is linked to the complex of lptB + lptG + lptF (relation type not given).
- Phospholipid is linked to the complex of NB647_00610 [mlaF]/NB647_00975 [mlaF] + mlaE/NB647_00980 [mlaE] + NB647_00630 [mlaC] + mlaD/NB647_00970 [mlaD] + NB647_00635 [mlaB] (relation type not given).

Genes
- NB647_06840: ABC transporter permease subunit [K15554]
- NB647_06845: ABC transporter ATP-binding protein [K15555; EC 7.6.2.14]
- modA (NB647_09730): molybdate ABC transporter substrate-binding protein [K02020]
- modC (NB647_09740): molybdenum ABC transporter ATP-binding protein [K02017; EC 7.3.2.5]
- NB647_00630: ABC transporter substrate-binding protein [K07323]
- NB647_00970: MlaD family protein [K02067]
- mlaD (NB647_00620): outer membrane lipid asymmetry maintenance protein MlaD [K02067]
- mlaE (NB647_00615): lipid asymmetry maintenance ABC transporter permease subunit MlaE [K02066]
- NB647_00980: ABC transporter permease [K02066]
- NB647_00635: STAS domain-containing protein [K07122]
- NB647_00610: ABC transporter ATP-binding protein [K02065]
- NB647_00975: ATP-binding cassette domain-containing protein [K02065]
- pstS (NB647_04205): phosphate ABC transporter substrate-binding protein PstS [K02040]
- pstC (NB647_04210): phosphate ABC transporter permease subunit PstC [K02037]
- pstA (NB647_04215): phosphate ABC transporter permease PstA [K02038]
- pstB (NB647_04220): phosphate ABC transporter ATP-binding protein PstB [K02036; EC 7.3.2.1]
- phnD (NB647_01280): phosphate/phosphite/phosphonate ABC transporter substrate-binding protein [K02044]
- phnE (NB647_01285): phosphonate ABC transporter, permease protein PhnE [K02042]
- phnC (NB647_01275): phosphonate ABC transporter ATP-binding protein [K02041; EC 7.3.2.2]
- NB647_06760: lipoprotein-releasing ABC transporter permease subunit [K09808]
- lolD (NB647_06765): lipoprotein-releasing ABC transporter ATP-binding protein LolD [K09810; EC 7.6.2.-]
- lptF (NB647_09535): LPS export ABC transporter permease LptF [K07091]
- lptG (NB647_09530): LPS export ABC transporter permease LptG [K11720]
- lptB (NB647_03050): LPS export ABC transporter ATP-binding protein [K06861; EC 7.5.2.5]
- NB647_10180: ATP-binding cassette domain-containing protein [K09812]
- NB647_09960: MacB family efflux pump subunit [K05685; EC 7.6.2.-]
- NB647_07410: ATP-binding cassette domain-containing protein [K02471]
